Glycolysis / Gluconeogenesis in Enterococcus columbae DSM 7374 ATCC 51263
Subsystem of EMBL GEMs Enterococcus columbae DSM 7374 ATCC 51263, a genome-scale metabolic model of Enterococcus columbae DSM 7374 ATCC 51263. It holds 21 reactions and 33 genes.
The model file names no subsystems; reactions are grouped by the subsystem or pathway that their identifiers have in BiGG, VMH, KEGG or MetaCyc, so a group may be only a fragment of its pathway.

reaction | equation | compartment | EC | gene rule | PMID
Enolase | D-Glycerate 2-phosphate <-> H2O + Phosphoenolpyruvate | cytosol | 4.2.1.11 | WP_016182310.1 | -
Pyruvate kinase | ADP + H+ + Phosphoenolpyruvate -> ATP + Pyruvate | cytosol | 2.7.1.40 | WP_016183157.1 | -
L-lactate dehydrogenase | L-Lactate + NAD+ <-> H+ + NADH + Pyruvate | cytosol | 1.1.1.27 | WP_016182851.1 or WP_016183975.1 | -
Pyruvate dehydrogenase | CoA + NAD+ + Pyruvate -> Acetyl-CoA + CO2 + NADH | cytosol | 2.3.1.12 | (WP_016182521.1 and WP_016182522.1 and WP_016182523.1) or (WP_016182520.1 and WP_016182521.1 and WP_016182522.1 and WP_016182523.1) | -
Glycine-cleavage complex | NAD+ + Dihydrolipolprotein -> H+ + NADH + Lipoylprotein | cytosol | 1.8.1.4 | WP_016182447.1 or WP_016182523.1 or WP_016183724.1 | -
Phosphoglycerate mutase | D-Glycerate 2-phosphate <-> 3-Phospho-D-glycerate | cytosol | 5.4.2.12 | WP_016182821.1 or WP_016183398.1 or WP_016184035.1 or WP_016184044.1 or WP_016184216.1 | -
Phosphoglycerate kinase | 3-Phospho-D-glycerate + ATP <-> 3-Phospho-D-glyceroyl phosphate + ADP | cytosol | 2.7.2.3 | WP_016182308.1 | -
Glyceraldehyde-3-phosphate dehydrogenase | Glyceraldehyde 3-phosphate + NAD+ + Phosphate <-> 3-Phospho-D-glyceroyl phosphate + H+ + NADH | cytosol | 1.2.1.59 | WP_016182307.1 | -
Fructose 6-phosphate aldolase | D-Fructose 6-phosphate <-> Dihydroxyacetone + Glyceraldehyde 3-phosphate | cytosol | 4.1.2 | - | -
Fructose-bisphosphate aldolase | D-Fructose 1,6-bisphosphate <-> Dihydroxyacetone phosphate + Glyceraldehyde 3-phosphate | cytosol | 4.1.2.13 | WP_016182202.1 | -
Triose-phosphate isomerase | Dihydroxyacetone phosphate <-> Glyceraldehyde 3-phosphate | cytosol | 5.3.1.1 | WP_016182309.1 | -
Fructose-bisphosphatase | D-Fructose 1,6-bisphosphate + H2O -> D-Fructose 6-phosphate + Phosphate | cytosol | 3.1.3.11 | WP_016182546.1 | -
Phosphofructokinase | ATP + D-Fructose 6-phosphate -> ADP + D-Fructose 1,6-bisphosphate + H+ | cytosol | 2.7.1.11 | WP_016183158.1 | -
Glucose-6-phosphate isomerase | D-Glucose 6-phosphate <-> D-Fructose 6-phosphate | cytosol | 5.3.1.9 | WP_016183170.1 | -
Glucose-6-phosphate phosphatase | D-Glucose 6-phosphate + H2O -> D-Glucose + Phosphate | cytosol | 3.1.3.9 | WP_016183632.1 | -
Hexokinase (D-glucose:ATP) | ATP + D-Glucose -> ADP + D-Glucose 6-phosphate + H+ | cytosol | 2.7.1.2 | WP_016183108.1 or WP_016183391.1 or WP_016183670.1 or WP_016183825.1 | -
1,4-alpha-glucan branching enzyme (glycogen -> bglycogen) | Glycogen -> Branching glycogen | cytosol | 2.4.1.18 | WP_016182485.1 | -
Glycogen debranching enzyme (bglycogen -> glycogen) | Branching glycogen -> Glycogen | cytosol | 2.4.1.18 | - | -
Glycogen phosphorylase | Glycogen + Phosphate -> D-Glucose 1-phosphate | cytosol | - | WP_016182485.1 or WP_016182489.1 | -
Glucose-1-phosphate adenylyltransferase | ATP + D-Glucose 1-phosphate + H+ -> ADPglucose + Diphosphate | cytosol | 2.7.7.27 | WP_016182362.1 or WP_016182486.1 or WP_016182487.1 | -
Glycogen synthase (ADPGlc) | ADPglucose -> ADP + Glycogen + H+ | cytosol | 2.4.1.21 | WP_016182488.1 | -